# Glycine, serine and threonine metabolism - Arthrobacter zhangbolii
KEGG pathway azh00260
Organism: Arthrobacter zhangbolii (Prokaryotes > Bacteria > Actinomycetota > Arthrobacter)
Genes are placed on KEGG's reference pathway by orthology. The organism may not use every step.
Only part of this genome's gene assignments is listed here.
Class: Metabolism > Amino acid metabolism

[Serine biosynthesis, glycerate-3P => serine (module M00020, complete in this genome)]
1) 3-Phospho-D-glycerate <=> 3-Phosphonooxypyruvate. 3-Phospho-D-glycerate + NAD+ <=> 3-Phosphonooxypyruvate + NADH + H+ (R01513, EC 1.1.1.95). Catalysed by D-3-phosphoglycerate dehydrogenase / 2-oxoglutarate reductase: serA (MUK71_10755).
2) 3-Phosphonooxypyruvate <=> O-Phospho-L-serine. O-Phospho-L-serine + 2-Oxoglutarate <=> 3-Phosphonooxypyruvate + L-Glutamate (R04173, EC 2.6.1.52). Catalysed by phosphoserine aminotransferase: serC (MUK71_02925).
3) O-Phospho-L-serine => L-Serine. O-Phospho-L-serine + H2O <=> L-Serine + Orthophosphate (R00582, EC 3.1.3.3). Catalysed by phosphoserine phosphatase: serB (MUK71_08650).

[Glycine cleavage system (module M00621, complete in this genome)]
1) Glycine + Lipoylprotein <=> [Protein]-S8-aminomethyldihydrolipoyllysine + CO2 (R03425, EC 1.4.4.2). Catalysed by glycine cleavage system P protein (glycine dehydrogenase): gcvP (MUK71_15440).
2) [Protein]-S8-aminomethyldihydrolipoyllysine + Tetrahydrofolate <=> Dihydrolipoylprotein + 5,10-Methylenetetrahydrofolate + Ammonia (R04125, EC 2.1.2.10). Catalysed by glycine cleavage system T protein (aminomethyltransferase): gcvT (MUK71_15435).
3) Dihydrolipoylprotein => Lipoylprotein. Dihydrolipoylprotein + NAD+ <=> Lipoylprotein + NADH + H+ (R03815, EC 1.8.1.4). Catalysed by dihydrolipoyl dehydrogenase: lpdA (MUK71_06920), lpdA (MUK71_08190).
4) From the substrate of step 2: Glycine + Tetrahydrofolate => Ammonia + 5,10-Methylenetetrahydrofolate. Glycine + Tetrahydrofolate + NAD+ <=> 5,10-Methylenetetrahydrofolate + Ammonia + CO2 + NADH + H+ (R01221, EC 1.4.1.27). Catalysed by glycine cleavage system P protein (glycine dehydrogenase): gcvP; dihydrolipoyl dehydrogenase: lpdA; glycine cleavage system T protein (aminomethyltransferase): gcvT; glycine cleavage system H protein: gcvH (MUK71_15430).

[Threonine biosynthesis, aspartate => homoserine => threonine (module M00018, partly present)]
1) L-Aspartate => 4-Phospho-L-aspartate. ATP + L-Aspartate <=> ADP + 4-Phospho-L-aspartate (R00480, EC 2.7.2.4). Catalysed by aspartate kinase: MUK71_01070.
2) 4-Phospho-L-aspartate => L-Aspartate 4-semialdehyde. L-Aspartate 4-semialdehyde + Orthophosphate + NADP+ <=> 4-Phospho-L-aspartate + NADPH + H+ (R02291, EC 1.2.1.11). Catalysed by aspartate-semialdehyde dehydrogenase: asd (MUK71_12980).
3) L-Aspartate 4-semialdehyde <=> L-Homoserine. Reaction R01773 or R01775.
4) L-Homoserine => O-Phospho-L-homoserine. ATP + L-Homoserine <=> ADP + O-Phospho-L-homoserine (R01771, EC 2.7.1.39). Catalysed by homoserine kinase: thrB (MUK71_11190).
5) O-Phospho-L-homoserine => L-Threonine. O-Phospho-L-homoserine + H2O <=> L-Threonine + Orthophosphate (R01466, EC 4.2.3.1). Catalysed by threonine synthase: thrC (MUK71_11195).

[Further reactions]
* Glycine <=> L-Serine. 5,10-Methylenetetrahydrofolate + Glycine + H2O <=> Tetrahydrofolate + L-Serine (R00945, EC 2.1.2.1). Catalysed by glycine hydroxymethyltransferase: MUK71_15425.
* L-Serine => Pyruvate. L-Serine <=> Pyruvate + Ammonia (R00220, EC 4.3.1.19). Catalysed by threonine dehydratase: ilvA (MUK71_04805).
* L-Threonine => 2-Oxobutanoate. L-Threonine <=> 2-Oxobutanoate + Ammonia (R00996, EC 4.3.1.19). Catalysed by threonine dehydratase: ilvA.
* L-Serine => L-Tryptophan. L-Serine + Indoleglycerol phosphate <=> L-Tryptophan + D-Glyceraldehyde 3-phosphate + H2O (R02722, EC 4.2.1.20). Catalysed by tryptophan synthase alpha chain: trpA (MUK71_07735); tryptophan synthase beta chain: trpB (MUK71_07730).
* D-Glycerate => 2-Phospho-D-glycerate. D-Glycerate + ATP <=> 2-Phospho-D-glycerate + ADP (R08572, EC 2.7.1.165). Catalysed by glycerate 2-kinase: MUK71_00325, MUK71_14660.
* 2-Phospho-D-glycerate <=> 3-Phospho-D-glycerate (R01518, EC 5.4.2.11). Catalysed by 2,3-bisphosphoglycerate-dependent phosphoglycerate mutase: MUK71_02470.

[Modules complete in this genome]
* Serine biosynthesis, glycerate-3P => serine (M00020)
* Glycine cleavage system (M00621)
